Organism: Gracilibacillus kekensis. Proteins placed by automatic annotation (unreviewed entries).

Member: glucuronate isomerase (EC 5.3.1.12). Genes: uxaC (SAMN05216179_0838, A0A1M7KTL9), uxaC (SAMN05216179_2581, A0A1M7PY31)
  D-glucuronate = D-fructuronate [RHEA:13049]
  aldehydo-D-galacturonate = keto-D-tagaturonate [RHEA:27702]
Member: mannonate dehydratase (EC 4.2.1.8). Genes: uxuA (SAMN05216179_1550, A0A1M7N6Z2)
  D-mannonate = 2-dehydro-3-deoxy-D-gluconate + H2O [RHEA:20097]

Pathway: pentose and glucuronate interconversion (carbohydrate metabolism) in Gracilibacillus kekensis.
